Organism: Medicago truncatula
Source: MapMan bin assignment (PLAZA 5.0)

Genes assigned to this bin (4):
Medtr2g067370, Medtr3g055500, Medtr3g061970, Medtr3g462060

MapMan bin: Protein translocation > mitochondrion > outer mitochondrion membrane TOM translocation system > component Tom7
Identifier: 23.2.1.3
Parent bin: Protein translocation > mitochondrion > outer mitochondrion membrane TOM translocation system
